# Solute transport > channels > AMT family

Organism: Citrus clementina
Source: MapMan bin assignment (PLAZA 5.0)

Solute transport > channels > AMT family > ammonium transporter (AMT1) (3):
- LOC18033245 (ammonium transporter 1 member 1)
- LOC18045831 (ammonium transporter 1 member 4)
- LOC18045997 (ammonium transporter 1 member 2)

Solute transport > channels > AMT family > ammonium transporter (AMT2/3) (6):
LOC18036744 LOC18036813 LOC18038377 LOC18040653 LOC18048000 LOC18054932

Identifier: 24.3.4
Parent bin: Solute transport > channels
Child terms with annotated genes: Solute transport > channels > AMT family > ammonium transporter (AMT1) (3); Solute transport > channels > AMT family > ammonium transporter (AMT2/3) (6)
